Fatty acid biosynthesis in Ostreococcus lucimarinus (strain CCE9901)
Subsystem of Path2Models BMID000000141000, a genome-scale metabolic model of Ostreococcus lucimarinus (strain CCE9901). It holds 48 reactions and 19 genes.
The model assigns no subsystems; reactions are grouped by the KEGG pathway of their KEGG reaction, so a group may be only a fragment of its pathway. Arrows are two-way because the pipeline did not curate directions.

1. R08162, EC 3.1.2.-, 3.1.2.14
   H2O + Hexadecenoyl-[acyl-carrier protein] ⇌ holo-[acyl-carrier protein] + palmitoleate  (intracellular)
   Genes: OSTLU_29285

2. R07762, EC 2.3.1.179, 2.3.1.199, 2.3.1.41
   CO(2) + 3-Oxostearoyl-[acp] + holo-[acyl-carrier protein] ⇌ carboxyacetyl-[acyl-carrier protein] + palmitoyl-[acyl-carrier protein]  (intracellular)
   Genes: OSTLU_13257 or OSTLU_29849 or OSTLU_35878

3. R08161, EC 1.14.19.2
   2 H2O + an oxidized electron acceptor + Hexadecenoyl-[acyl-carrier protein] ⇌ AH2 + dioxygen + palmitoyl-[acyl-carrier protein]  (intracellular)
   Genes: OSTLU_15111

4. Acyl-[acyl-carrier-protein],hydrogen-donor:oxygen oxidoreductase, EC 1.14.19.2
   Oleoyl-[acyl-carrier protein] + 2 H2O + an oxidized electron acceptor ⇌ Octadecanoyl-[acyl-carrier protein] + AH2 + dioxygen  (intracellular)
   Genes: OSTLU_15111 or OSTLU_51664

5. R07765, EC 1.3.1.93
   H(+) + NADH(2-) + (2E)-Octadecenoyl-[acp] ⇌ Octadecanoyl-[acyl-carrier protein] + NAD(+)  (intracellular)
   Genes: OSTLU_32790 or OSTLU_49170

6. R08163, EC 3.1.2.14
   stearate + holo-[acyl-carrier protein] ⇌ Octadecanoyl-[acyl-carrier protein] + H2O  (intracellular)
   Genes: OSTLU_29285

7. Hexadecanoyl-[acyl-carrier protein]:malonyl-CoA C-acyltransferase(decarboxylating, oxoacyl- and enoyl-reducing), EC 1.3.1.9, 2.3.1.86
   H(+) + NADH(2-) + trans-Hexadec-2-enoyl-[acp] ⇌ NAD(+) + palmitoyl-[acyl-carrier protein]  (intracellular)
   Genes: OSTLU_32790

8. Hexadecanoyl-[acyl-carrier protein:malonyl-CoA C-acyltransferase(decarboxylating, oxoacyl- and enoyl-reducing and thioester-hydrolysing), EC 1.3.1.10, 2.3.1.85
   H(+) + trans-Hexadec-2-enoyl-[acp] + NADPH ⇌ NADP(+) + palmitoyl-[acyl-carrier protein]  (intracellular)
   Genes: OSTLU_32790

9. R07763, EC 1.1.1.100
   H(+) + 3-Oxostearoyl-[acp] + NADPH ⇌ 3-Hydroxyoctadecanoyl-[acp] + NADP(+)  (intracellular)
   Genes: OSTLU_12103

10. R07764, EC 4.2.1.134
   H2O + (2E)-Octadecenoyl-[acp] ⇌ 3-Hydroxyoctadecanoyl-[acp]  (intracellular)
   Genes: OSTLU_12372 or OSTLU_13214 or OSTLU_29682

11. (3R)-3-Hydroxypalmitoyl-[acyl-carrier-protein]:NADP+ oxidoreductase, EC 1.1.1.100, 2.3.1.85, 2.3.1.86
   H(+) + 3-oxopalmitoyl-[acyl-carrier protein] + NADPH ⇌ (3R)-3-Hydroxypalmitoyl-[acyl-carrier protein] + NADP(+)  (intracellular)
   Genes: OSTLU_12103

12. (3R)-3-Hydroxypalmitoyl-[acyl-carrier-protein] hydro-lyase, EC 2.3.1.85, 2.3.1.86, 4.2.1.59, 4.2.1.61
   H2O + trans-Hexadec-2-enoyl-[acp] ⇌ (3R)-3-Hydroxypalmitoyl-[acyl-carrier protein]  (intracellular)
   Genes: OSTLU_12372

13. (3R)-3-Hydroxytetradecanoyl-[acyl-carrier-protein]:NADP+ oxidoreductase, EC 1.1.1.100, 2.3.1.85, 2.3.1.86
   H(+) + 3-Oxotetradecanoyl-[acp] + NADPH ⇌ (3R)-3-Hydroxytetradecanoyl-[acyl-carrier protein] + NADP(+)  (intracellular)
   Genes: OSTLU_12103

14. (3R)-3-Hydroxypalmitoyl-[acyl-carrier-protein] hydro-lyase, EC 2.3.1.85, 2.3.1.86, 4.2.1.59, 4.2.1.61
   H2O + trans-Tetradec-2-enoyl-[acp] ⇌ (3R)-3-Hydroxytetradecanoyl-[acyl-carrier protein]  (intracellular)
   Genes: OSTLU_12372

15. (3R)-3-Hydroxydodecanoyl-[acyl-carrier-protein]:NADP+ oxidoreductase, EC 1.1.1.100, 2.3.1.85, 2.3.1.86
   H(+) + 3-Oxododecanoyl-[acp] + NADPH ⇌ (R)-3-Hydroxydodecanoyl-[acp] + NADP(+)  (intracellular)
   Genes: OSTLU_12103

16. (3R)-3-Hydroxybutanoyl-[acyl-carrier-protein] hydro-lyase, EC 2.3.1.85, 2.3.1.86, 4.2.1.58, 4.2.1.59, 4.2.1.60, 4.2.1.61
   H2O + trans-Dodec-2-enoyl-[acp] ⇌ (R)-3-Hydroxydodecanoyl-[acp]  (intracellular)
   Genes: OSTLU_12372

17. (3R)-3-Hydroxydecanoyl-[acyl-carrier-protein]:NADP+ oxidoreductase, EC 1.1.1.100, 2.3.1.85, 2.3.1.86
   H(+) + 3-Oxodecanoyl-[acp] + NADPH ⇌ (3R)-3-Hydroxydecanoyl-[acyl-carrier protein] + NADP(+)  (intracellular)
   Genes: OSTLU_12103

18. (3R)-3-Hydroxybutanoyl-[acyl-carrier-protein] hydro-lyase, EC 2.3.1.85, 2.3.1.86, 4.2.1.58, 4.2.1.59, 4.2.1.60, 4.2.1.61
   H2O + trans-Dec-2-enoyl-[acp] ⇌ (3R)-3-Hydroxydecanoyl-[acyl-carrier protein]  (intracellular)
   Genes: OSTLU_12372

19. (3R)-3-Hydroxyoctanoyl-[acyl-carrier-protein]:NADP+ oxidoreductase, EC 1.1.1.100, 2.3.1.85, 2.3.1.86
   H(+) + 3-Oxooctanoyl-[acp] + NADPH ⇌ (3R)-3-Hydroxyoctanoyl-[acyl-carrier protein] + NADP(+)  (intracellular)
   Genes: OSTLU_12103

20. (3R)-3-Hydroxybutanoyl-[acyl-carrier-protein] hydro-lyase, EC 2.3.1.85, 2.3.1.86, 4.2.1.58, 4.2.1.59, 4.2.1.61
   H2O + trans-Oct-2-enoyl-[acp] ⇌ (3R)-3-Hydroxyoctanoyl-[acyl-carrier protein]  (intracellular)
   Genes: OSTLU_12372

21. (3R)-3-Hydroxyhexanoyl-[acyl-carrier-protein]:NADP+ oxidoreductase, EC 1.1.1.100, 2.3.1.85, 2.3.1.86
   H(+) + 3-Oxohexanoyl-[acp] + NADPH ⇌ (R)-3-Hydroxyhexanoyl-[acp] + NADP(+)  (intracellular)
   Genes: OSTLU_12103

22. (3R)-3-Hydroxybutanoyl-[acyl-carrier-protein] hydro-lyase, EC 2.3.1.85, 2.3.1.86, 4.2.1.58, 4.2.1.59
   H2O + trans-Hex-2-enoyl-[acp] ⇌ (R)-3-Hydroxyhexanoyl-[acp]  (intracellular)
   Genes: OSTLU_12372

23. (3R)-3-Hydroxybutanoyl-[acyl-carrier protein]:NADP+ oxidoreductase, EC 1.1.1.100, 2.3.1.85, 2.3.1.86
   H(+) + acetoacetyl-[acyl-carrier protein] + NADPH ⇌ NADP(+) + (3R)-3-Hydroxybutanoyl-[acyl-carrier protein]  (intracellular)
   Genes: OSTLU_12103

24. (3R)-3-Hydroxybutanoyl-[acyl-carrier-protein] hydro-lyase, EC 4.2.1.58, 4.2.1.59
   H2O + But-2-enoyl-[acyl-carrier protein] ⇌ (3R)-3-Hydroxybutanoyl-[acyl-carrier protein]  (intracellular)
   Genes: OSTLU_12372

25. Tetradecanoyl-[acyl-carrier protein]:malonyl-CoA C-acyltransferase(decarboxylating, oxoacyl- and enoyl-reducing and thioester-hydrolysing), EC 1.3.1.10, 2.3.1.85
   H(+) + trans-Tetradec-2-enoyl-[acp] + NADPH ⇌ NADP(+) + myristoyl-[acyl-carrier protein]  (intracellular)
   Genes: OSTLU_32790

26. Tetradecanoyl-[acyl-carrier protein]:malonyl-[acyl-carrier-protein] C-acyltransferase (decarboxylating), EC 2.3.1.179, 2.3.1.180, 2.3.1.41, 2.3.1.85, 2.3.1.86
   CO(2) + 3-oxopalmitoyl-[acyl-carrier protein] + holo-[acyl-carrier protein] ⇌ carboxyacetyl-[acyl-carrier protein] + myristoyl-[acyl-carrier protein]  (intracellular)
   Genes: OSTLU_13257 or OSTLU_29849 or OSTLU_35878

27. Acyl-[acyl-carrier-protein]:malonyl-[acyl-carrier-protein] C-acyltransferase (decarboxylating), EC 2.3.1.179, 2.3.1.180, 2.3.1.41, 2.3.1.85, 2.3.1.86
   acetyl-[acyl-carrier protein] + carboxyacetyl-[acyl-carrier protein] ⇌ acetoacetyl-[acyl-carrier protein] + CO(2) + holo-[acyl-carrier protein]  (intracellular)
   Genes: OSTLU_89176 or OSTLU_13257 or OSTLU_29849 or OSTLU_35878

28. Oleoyl-[acyl-carrier-protein] hydrolase, EC 3.1.2.14
   oleate + holo-[acyl-carrier protein] ⇌ Oleoyl-[acyl-carrier protein] + H2O  (intracellular)
   Genes: OSTLU_29285

29. acetyl-CoA:[acyl-carrier-protein] S-acetyltransferase, EC 2.3.1.179, 2.3.1.180, 2.3.1.38, 2.3.1.41, 2.3.1.85, 2.3.1.86
   CoA + acetyl-[acyl-carrier protein] ⇌ acetyl-CoA(4-) + holo-[acyl-carrier protein]  (intracellular)
   Genes: OSTLU_89176

30. dodecanoyl-[acyl-carrier-protein]:malonyl-[acyl-carrier-protein] C-acyltransferase (decarboxylating), EC 2.3.1.179, 2.3.1.180, 2.3.1.41, 2.3.1.85, 2.3.1.86
   CO(2) + 3-Oxotetradecanoyl-[acp] + holo-[acyl-carrier protein] ⇌ carboxyacetyl-[acyl-carrier protein] + a dodecanoyl-[acp]  (intracellular)
   Genes: OSTLU_13257 or OSTLU_29849 or OSTLU_35878

31. Dodecanoyl-[acyl-carrier protein]:malonyl-CoA C-acyltransferase(decarboxylating, oxoacyl- and enoyl-reducing), EC 1.3.1.9, 2.3.1.86
   H(+) + NADH(2-) + trans-Dodec-2-enoyl-[acp] ⇌ a dodecanoyl-[acp] + NAD(+)  (intracellular)
   Genes: OSTLU_32790

32. Dodecanoyl-[acyl-carrier protein]: malonyl-CoA C-acyltransferase(decarboxylating, oxoacyl- and enoyl-reducing and thioester-hydrolysing), EC 1.3.1.10, 2.3.1.85
   H(+) + trans-Dodec-2-enoyl-[acp] + NADPH ⇌ NADP(+) + a dodecanoyl-[acp]  (intracellular)
   Genes: OSTLU_32790

33. Decanoyl-[acyl-carrier protein]:malonyl-CoA C-acyltransferase(decarboxylating, oxoacyl- and enoyl-reducing and thioester-hydrolysing), EC 1.3.1.10, 2.3.1.85
   H(+) + trans-Dec-2-enoyl-[acp] + NADPH ⇌ decanoyl-[acyl-carrier protein] + NADP(+)  (intracellular)
   Genes: OSTLU_32790

34. Decanoyl-[acyl-carrier protein]:malonyl-[acyl-carrier-protein] C-acyltransferase (decarboxylating), EC 2.3.1.179, 2.3.1.180, 2.3.1.41, 2.3.1.85, 2.3.1.86
   CO(2) + 3-Oxododecanoyl-[acp] + holo-[acyl-carrier protein] ⇌ decanoyl-[acyl-carrier protein] + carboxyacetyl-[acyl-carrier protein]  (intracellular)
   Genes: OSTLU_13257 or OSTLU_29849 or OSTLU_35878

35. Decanoyl-[acyl-carrier protein]:malonyl-CoA C-acyltransferase(decarboxylating, oxoacyl- and enoyl-reducing), EC 1.3.1.9, 2.3.1.86
   H(+) + NADH(2-) + trans-Dec-2-enoyl-[acp] ⇌ decanoyl-[acyl-carrier protein] + NAD(+)  (intracellular)
   Genes: OSTLU_32790

36. Tetradecanoyl-[acyl-carrier protein]:malonyl-CoA C-acyltransferase(decarboxylating, oxoacyl- and enoyl-reducing), EC 1.3.1.9, 2.3.1.86
   H(+) + NADH(2-) + trans-Tetradec-2-enoyl-[acp] ⇌ myristoyl-[acyl-carrier protein] + NAD(+)  (intracellular)
   Genes: OSTLU_32790

37. Octanoyl-[acyl-carrier protein]:malonyl-CoA C-acyltransferase(decarboxylating, oxoacyl- and enoyl-reducing), EC 1.3.1.9, 2.3.1.86
   H(+) + NADH(2-) + trans-Oct-2-enoyl-[acp] ⇌ NAD(+) + octanoyl-[acyl-carrier protein]  (intracellular)
   Genes: OSTLU_32790

38. Hexanoyl-[acyl-carrier protein]:malonyl-CoA C-acyltransferase(decarboxylating, oxoacyl- and enoyl-reducing), EC 1.3.1.9, 2.3.1.86
   H(+) + NADH(2-) + trans-Hex-2-enoyl-[acp] ⇌ Hexanoyl-[acp] + NAD(+)  (intracellular)
   Genes: OSTLU_32790

39. hexanoyl-[acyl-carrier protein]:malonyl-[acyl-carrier-protein] C-acyltransferase (decarboxylating), EC 2.3.1.179, 2.3.1.180, 2.3.1.41, 2.3.1.85, 2.3.1.86
   CO(2) + 3-Oxooctanoyl-[acp] + holo-[acyl-carrier protein] ⇌ carboxyacetyl-[acyl-carrier protein] + Hexanoyl-[acp]  (intracellular)
   Genes: OSTLU_13257 or OSTLU_29849 or OSTLU_35878

40. Hexanoyl-[acyl-carrier protein]:oxoacyl- and enoyl-reducing and thioester-hydrolysing), EC 1.3.1.10, 2.3.1.85
   H(+) + trans-Hex-2-enoyl-[acp] + NADPH ⇌ Hexanoyl-[acp] + NADP(+)  (intracellular)
   Genes: OSTLU_32790

41. Octanoyl-[acyl-carrier protein]:malonyl-CoA C-acyltransferase(decarboxylating, oxoacyl- and enoyl-reducing and thioester-hydrolysing), EC 1.3.1.10, 2.3.1.85
   H(+) + trans-Oct-2-enoyl-[acp] + NADPH ⇌ NADP(+) + octanoyl-[acyl-carrier protein]  (intracellular)
   Genes: OSTLU_32790

42. Butyryl-[acyl-carrier protein]:malonyl-CoA C-acyltransferase(decarboxylating, oxoacyl- and enoyl-reducing and thioester-hydrolysing), EC 1.3.1.10
   H(+) + But-2-enoyl-[acyl-carrier protein] + NADPH ⇌ Butyryl-[acp] + NADP(+)  (intracellular)
   Genes: OSTLU_32790

43. butyryl-[acyl-carrier protein]:malonyl-[acyl-carrier-protein] C-acyltransferase (decarboxylating), EC 2.3.1.179, 2.3.1.180, 2.3.1.41, 2.3.1.85, 2.3.1.86
   CO(2) + 3-Oxohexanoyl-[acp] + holo-[acyl-carrier protein] ⇌ carboxyacetyl-[acyl-carrier protein] + Butyryl-[acp]  (intracellular)
   Genes: OSTLU_13257 or OSTLU_29849 or OSTLU_35878

44. Butyryl-[acyl-carrier protein]:malonyl-CoA C-acyltransferase(decarboxylating, oxoacyl- and enoyl-reducing), EC 1.3.1.9, 2.3.1.86
   H(+) + NADH(2-) + But-2-enoyl-[acyl-carrier protein] ⇌ Butyryl-[acp] + NAD(+)  (intracellular)
   Genes: OSTLU_32790

45. Octanoyl-[acyl-carrier protein]:malonyl-[acyl-carrier-protein] C-acyltransferase (decarboxylating), EC 2.3.1.179, 2.3.1.180, 2.3.1.41, 2.3.1.85, 2.3.1.86
   CO(2) + 3-Oxodecanoyl-[acp] + holo-[acyl-carrier protein] ⇌ carboxyacetyl-[acyl-carrier protein] + octanoyl-[acyl-carrier protein]  (intracellular)
   Genes: OSTLU_13257 or OSTLU_29849 or OSTLU_35878

46. Malonyl-CoA:[acyl-carrier-protein] S-malonyltransferase, EC 2.3.1.0, 2.3.1.39, 2.3.1.85, 2.3.1.86
   CoA + carboxyacetyl-[acyl-carrier protein] ⇌ malonyl-CoA(5-) + holo-[acyl-carrier protein]  (intracellular)
   Genes: OSTLU_16833 or OSTLU_42236

47. Acetyl-CoA:carbon-dioxide ligase (ADP-forming), EC 6.4.1.2
   H(+) + malonyl-CoA(5-) + ADP + phosphate ⇌ acetyl-CoA(4-) + ATP + bicarbonate  (intracellular)
   Genes: OSTLU_44400

48. Palmitate:CoA ligase (AMP-forming), EC 6.2.1.12, 6.2.1.3
   diphosphate(3-) + AMP + palmitoyl-CoA ⇌ palmitate + CoA + ATP  (intracellular)
   Genes: OSTLU_24496 or OSTLU_26758 or OSTLU_40730

Genes: OSTLU_29285, OSTLU_15111, OSTLU_51664, OSTLU_32790, OSTLU_49170, OSTLU_12372, OSTLU_13214, OSTLU_29682, OSTLU_13257, OSTLU_29849, OSTLU_35878, OSTLU_12103, OSTLU_89176, OSTLU_16833, OSTLU_42236, OSTLU_24496, OSTLU_26758, OSTLU_40730, OSTLU_44400